Organism: Halonotius terrestris. Proteins placed by automatic annotation (unreviewed entries).

Other members. Genes: EGH24_08575 (A0A8J8PBV7)

Pathway: dimethylallyl diphosphate biosynthesis (isoprenoid biosynthesis) in Halonotius terrestris.
